Amino acid metabolism > shikimate group amino acid biosynthesis > phenylalanine and tyrosine > chorismate mutase
Manihot esculenta, MapMan bin assignment (MapMan store resource 540)

Identifier: 4.5.2.1
Parent bin: Amino acid metabolism > shikimate group amino acid biosynthesis > phenylalanine and tyrosine

Genes assigned to this bin (4):
LOC110602971, LOC110615923, LOC110630502, manes.02g050200
